Tricarboxylic acid cycle in Gloeophyllum trabeum ATCC 11539

Class: Carbohydrate metabolism. Proteins placed by automatic annotation (unreviewed entries).

Sub-pathway: succinate from succinyl-CoA (ligase route)
Step 1 of 1: succinate--CoA ligase (ADP-forming) (EC 6.2.1.5). Genes: GLOTRDRAFT_69029 (S7QN21), GLOTRDRAFT_52874 (S7RZU6)
  succinate + ATP + CoA = succinyl-CoA + ADP + phosphate [RHEA:17661]

Sub-pathway: fumarate from succinate (eukaryal route)
Step 1 of 1: succinate dehydrogenase (EC 1.3.5.1). Genes: GLOTRDRAFT_133076 (S7PV57), GLOTRDRAFT_110265 (S7QFH4)
  a quinone + succinate = fumarate + a quinol [RHEA:40523]
